Gut microbiome atlas model msp_1843, a genome-scale metabolic model of unclassified Bacteroides (metagenomic species pangenome msp_1843): subsystems with one or two reactions
The model file names no subsystems; reactions are grouped by the subsystem or pathway that their identifiers have in BiGG, VMH, KEGG or MetaCyc, so a group may be only a fragment of its pathway.

(aminomethyl)phosphonate degradation
1. Pyrophosphate phosphohydrolase (rxn00001), EC 3.6.1.1
   H2O + PPi → 2 Phosphate + 2 H+  (cytosol)

Tropane, piperidine and pyridine alkaloid biosynthesis
1. Putrescine:putrescine 4-aminobutyltransferase (ammonia-forming) (rxn00015), EC 2.5.1.44
   2 Putrescine ⇌ NH3 + Homospermidine  (cytosol)
2. pseudotropine:NADP+ 3-oxidoreductase (rxn02033), EC 1.1.1.206, 1.1.1.236
   NADPH + H+ + Tropinone → NADP + Tropine  (cytosol)

nylon-6 oligomer degradation
1. N-(6-Aminohexanoyl)-6-aminohexanoate amidohydrolase (rxn00044), EC 3.5.1.46
   H2O + N-(6-Aminohexanoyl)-6-aminohexanoate ⇌ 2 Epsilcapramine  (cytosol)

pyruvate fermentation to acetate and lactate I
1. pyruvate:NAD+ 2-oxidoreductase (CoA-acetylating) (rxn00154), EC 1.2.4.1, 1.8.1.4, 2.3.1.12, 1.2.1.51
   NAD + CoA + Pyruvate → NADH + CO2 + Acetyl-CoA  (cytosol)

superoxide radicals degradation
1. Superoxide:superoxide oxidoreductase (rxn00206), EC 1.15.1.1
   2 O2- → O2 + H2O2  (cytosol)

glucose and glucose-1-phosphate degradation
1. D-Glucose-1-phosphate phosphohydrolase (rxn00221), EC 3.1.3.10
   H2O + Glucose-1-phosphate → Phosphate + D-Glucose + H+  (cytosol)

superpathway of chorismate metabolism
1. GTP 7,8-8,9-dihydrolase (rxn00299), EC 3.5.4.16
   H2O + GTP → Formate + H+ + 7,8-Dihydroneopterin 3'-triphosphate  (cytosol)

S-methyl-5-thio-alpha-D-ribose 1-phosphate degradation II
1. O-Acetyl-L-homoserine acetate-lyase (adding methanethiol) (rxn00453), EC 2.5.1.49, 4.2.99.10
   MTTL + O-Acetyl-L-homoserine → Acetate + L-Methionine + H+  (cytosol)

Phenylalanine metabolism
1. L-Phenylalanine:2-oxoglutarate aminotransferase (rxn00493), EC 2.6.1.1, 2.6.1.1, 2.6.1.9, 2.6.1.5, 2.6.1.57, 2.6.1.58, 2.6.1.9
   2-Oxoglutarate + L-Phenylalanine ⇌ L-Glutamate + Phenylpyruvate  (cytosol)
2. Phenylacetate:CoA ligase (rxn01842), EC 6.2.1.30
   ATP + CoA + PACT → PPi + AMP + Phenylacetyl-CoA  (cytosol)

Phosphonate and phosphinate metabolism
1. 2-Phosphonoacetaldehyde phosphonohydrolase (rxn00537), EC 3.11.1.1
   H2O + Phosphonoacetaldehyde → Phosphate + Acetaldehyde  (cytosol)

Sulfur metabolism
1. hydrogen-sulfide:NADP+ oxidoreductase (rxn00623), EC 1.8.1.2, 1.8.2.2
   3 NADPH + 4 H+ + Sulfite → 3 H2O + 3 NADP + H2S  (cytosol)

sorbitol biosynthesis II
1. D-Glucose:D-fructose oxidoreductase (rxn00633), EC 1.1.99.28
   D-Glucose + D-Fructose → Gluconolactone + Sorbitol  (cytosol)

beta-alanine biosynthesis II
1. Propanoate:CoA ligase (AMP-forming) (rxn00674), EC 6.2.1.17, 6.2.1.1
   ATP + CoA + H+ + Propionate → PPi + AMP + Propionyl-CoA  (cytosol)

glycerol degradation V
1. Phosphoenolpyruvate:glycerone phosphotransferase (rxn00745), EC 2.7.1.121
   Phosphoenolpyruvate + Glycerone → Pyruvate + Glycerone-phosphate  (cytosol)

choline-O-sulfate degradation
1. Choline sulfate sulfohydrolase (rxn00756), EC 3.1.6.6
   H2O + Choline sulfate → Sulfate + H+ + Choline  (cytosol)

Carbon fixation in photosynthetic organisms
1. D-Fructose 6-phosphate:D-glyceraldehyde-3-phosphate glycolaldehyde (rxn00785), EC 2.2.1.1
   D-fructose-6-phosphate + Glyceraldehyde3-phosphate ⇌ D-Xylulose5-phosphate + D-Erythrose4-phosphate  (cytosol)
2. Sedoheptulose 1,7-bisphosphate D-glyceraldehyde-3-phosphate-lyase (rxn01334), EC 4.1.2.13
   Sedoheptulose 1,7-bisphosphate ⇌ Glycerone-phosphate + D-Erythrose4-phosphate  (cytosol)

Aminobenzoate degradation
1. 4-Hydroxybenzoate carboxy-lyase (rxn00921), EC 4.1.1.61
   H+ + 4-Hydroxybenzoate → CO2 + Phenol  (cytosol)

Synthesis and degradation of ketone bodies
1. (S)-3-Hydroxy-3-methylglutaryl-CoA acetoacetate-lyase (rxn00991), EC 4.1.3.4
   HMG-CoA ⇌ Acetyl-CoA + Acetoacetate  (cytosol)

superpathway of (Kdo)2-lipid A biosynthesis
1. D-Arabinose-5-phosphate ketol-isomerase (rxn01117), EC 5.3.1.13
   D-Arabinose5-phosphate ⇌ D-Ribulose5-phosphate  (cytosol)

L-idonate degradation
1. D-Gluconate:NAD+ 5-oxidoreductase (rxn01276), EC 1.1.1.69
   NADH + H+ + 5-Dehydrogluconate → NAD + GLCN  (cytosol)
2. D-Gluconate:NADP+ 5-oxidoreductase (rxn01278), EC 1.1.1.69
   NADPH + H+ + 5-Dehydrogluconate → NADP + GLCN  (cytosol)

homospermidine biosynthesis
1. Spermidine:putrescine 4-aminobutyltransferase (rxn01405), EC 2.5.1.45, 2.5.1.44
   Putrescine + Spermidine ⇌ 1,3-Propanediamine + Homospermidine  (cytosol)

Retinol metabolism
1. Retinol:NAD+ oxidoreductase (rxn01530), EC 1.1.1.105, 1.1.1.1
   NADH + H+ + Retinal → NAD + Retinol  (cytosol)

L-lysine biosynthesis I
1. L-Aspartate-4-semialdehyde hydro-lyase (adding pyruvate and (rxn01644), EC 4.2.1.52
   Pyruvate + L-Aspartate4-semialdehyde → 2 H2O + H+ + Dihydrodipicolinate  (cytosol)

Cyanoamino acid metabolism
1. amygdalin beta-glucosidase (rxn02139), EC 3.2.1.117
   H2O + (R)-Amygdalin → D-Glucose + (R)-Prunasin  (cytosol)
2. (R)-Prunasin beta-D-glucohydrolase (rxn01860), EC 3.2.1.118
   H2O + (R)-Prunasin → D-Glucose + Mandelonitrile  (cytosol)

Lysine degradation
1. 5,10-Methylenetetrahydrofolate:glycine hydroxymethyltransferase (rxn02351), EC 2.1.2.1, 4.1.2.-
   Glycine + 4-Trimethylammoniobutanal ⇌ 3-Hydroxy-N6,N6,N6-trimethyl-L-lysine  (cytosol)

superpathway of seleno-compound metabolism
1. O3-Acetyl-L-serine acetate-lyase (adding hydrogen sulfide) (rxn02571), EC 2.5.1.47
   O-Acetyl-L-serine + Selenide ⇌ Acetate + H+ + Selenocysteine  (cytosol)

Steroid hormone biosynthesis
1. Estrone 3-sulfate sulfohydrolase (rxn02798), EC 3.1.6.1
   H2O + Estrone 3-sulfate → Sulfate + H+ + Estrone  (cytosol)

D-Arginine and D-ornithine metabolism
1. D-threo-2,4-diaminopentanoate:NADP+ oxidoreductase(phosphorylating) (rxn02931), EC 1.2.1.12, 1.4.1.12
   H2O + NADP + 2,4-Diaminopentanoate ⇌ NADPH + NH3 + H+ + 2-Amino-4-oxopentanoate  (cytosol)

Ether lipid metabolism
1. 1-Alkyl-2-acetyl-sn-glycero-3-phosphocholine acetohydrolase (rxn03077), EC 3.1.1.47
   H2O + 2-Acetyl-1-alkyl-sn-glycero-3-phosphocholine → Acetate + H+ + 1-Alkyl-sn-glycero-3-phosphocholine  (cytosol)
2. Acetyl-CoA:1-alkyl-sn-glycero-3-phosphate 2-O-acetyltransferase (rxn06664), EC 2.3.1.51
   Acyl-CoA + 1-Alkyl-sn-glycero-3-phosphate → CoA + 2-Acyl-1-alkyl-sn-glycero-3-phosphate  (cytosol)

lactose degradation II
1. 3-Ketolactose galactohydrolase (rxn03273), EC 3.2.1.23
   H2O + 3-Ketolactose → beta-D-Glucose + 3-Keto-beta-D-galactose  (cytosol)

Chlorocyclohexane and chlorobenzene degradation
1. Chloroacetic acid halidohydrolase (rxn03599), EC 3.8.1.2, 3.8.1.3
   H2O + Chloroacetic acid ⇌ H+ + Cl- + Glycolate  (cytosol)

poly(ribitol phosphate) wall teichoic acid biosynthesis I (B. subtilis)
1. UDP-N-acetyl-D-mannosamine:N-acetyl-beta-D- (rxn03852), EC 2.4.1.187
   UDP-N-acetyl-D-mannosamine + Undecaprenyl diphospho N-acetyl-glucosamine ⇌ UDP + N-Acetyl-beta-D-mannosaminyl-1,4-N-acetyl-D- glucosaminyldiphosphoundecaprenol  (cytosol)

Butirosin and neomycin biosynthesis
1. FMNH2:NAD+ oxidoreductase (rxn03974), EC 1.5.1.29
   NADH + FMN + H+ → NAD + FMNH2  (cytosol)
2. FMNH2:NADP+ oxidoreductase (rxn03975), EC 1.5.1.29
   NADPH + FMN + H+ → NADP + FMNH2  (cytosol)

Biosynthesis of ansamycins
1. sedoheptulose-7-phosphate:D-glyceraldehyde-3-phosphate (rxn04443), EC 2.2.1.1
   ribose-5-phosphate + Aminofructose 6-phosphate → Sedoheptulose7-phosphate + Iminoerythrose 4-phosphate  (cytosol)
2. rxn04447
   NADH + H+ + UDP-3-ketoglucose → NAD + UDP-glucose  (cytosol)

Naphthalene degradation
1. alcohol:NAD+ oxidoreductase (rxn04726), EC 1.1.1.1
   NADH + H+ + 1-Naphthaldehyde → NAD + 1-Naphthalenemethanol  (cytosol)
2. alcohol:NAD+ oxidoreductase (rxn04736), EC 1.1.1.1
   NADH + H+ + 2-Naphthaldehyde → NAD + (2-Naphthyl)methanol  (cytosol)

Metabolism of xenobiotics by cytochrome P450
1. 1,2-Dihydronaphthalene-1,2-diol dehydrogenase (rxn04822), EC 1.3.1.20
   NADP + 1,2-Dihydronaphthalene-1,2-diol → NADPH + H+ + 1,2-Naphthalenediol  (cytosol)
2. Trichloroethanol:NAD+ oxidoreductase (rxn04908), EC 1.1.1.1
   NADH + H+ + Chloral hydrate → H2O + NAD + Trichloroethanol  (cytosol)

colanic acid building blocks biosynthesis
1. rxn04865, EC 1.1.1.271
   GDP-4-dehydro-D-rhamnose ⇌ GDP-4-keto-6-L-deoxygalactose  (cytosol)

formaldehyde oxidation II (glutathione-dependent)
1. S-(hydroxymethyl)glutathione:NADP+ oxidoreductase (rxn04938), EC 1.1.1.284
   NADP + S-(Hydroxymethyl)glutathione → NADPH + H+ + S-Formylglutathione  (cytosol)

long-chain fatty acid activation
1. fatty-acid--CoA ligase (tetradecanoate) (rxn05736), EC 6.2.1.3
   ATP + CoA + H+ + Myristic acid → PPi + AMP + Myristoyl-CoA  (cytosol)

N-Glycan biosynthesis
1. GDPmannose:dolichyl-phosphate O-beta-D-mannosyltransferase (rxn05918), EC 2.4.1.83
   GDP-mannose + Dolichyl phosphate ⇌ GDP + Dolichyl phosphate D-mannose  (cytosol)

Fatty acid elongation
1. (3R)-3-Hydroxyacyl-CoA:NADP+ oxidoreductase (rxn06038), EC 1.1.1.36
   NADPH + H+ + 3-Oxoacyl-CoA → NADP + (R)-3-Hydroxyacyl-CoA  (cytosol)

Glycosphingolipid biosynthesis - ganglio series
1. N-Acetyl-D-galactosaminyl-(N-acetylneuraminyl)-D-galactosyl-D- (rxn06737), EC 3.2.1.52
   H2O + GM2 → N-Acetyl-D-chondrosamine + GM3  (cytosol)

Steroid biosynthesis
1. rxn07325, EC 1.1.1.170
   NADP + 4alpha-Methylzymosterol-4-carboxylate ⇌ NADPH + CO2 + 3-Keto-4-methylzymosterol  (cytosol)

UREA CYCLE
1. rxn07456, EC 6.3.5.5
   2 ATP + NH3 + H2CO3 → 2 ADP + Phosphate + H+ + Carbamoylphosphate  (cytosol)

vancomycin resistance I
1. D-Ala-D-Ala dipeptidase (rxn07466), EC 3.4.13.22, 3.4.17.14
   H2O + Ala-Ala ⇌ 2 D-Alanine  (cytosol)

Ascorbate and aldarate metabolism
1. rxn07489, EC 3.1.3.-
   H2O + L-Galactose 1-phosphate → Phosphate + H+ + L-Galactose  (cytosol)
2. rxn07490, EC 1.1.1.122
   NAD + L-Galactose ⇌ NADH + H+ + L-Galactono-1,4-lactone  (cytosol)

Biosynthesis of unsaturated fatty acids
1. rxn07573, EC 1.1.1.-
   NADPH + H+ + 3-Oxostearoyl-CoA → NADP + 3-Hydroxystearoyl-CoA  (cytosol)

Lipoic acid metabolism
1. octanoyl-[acp]:protein N6-octanoyltransferase (rxn07580), EC 2.3.1.181
   Octanoyl-ACP + Apoprotein → H+ + ACP + Protein N6-(octanoyl)lysine  (cytosol)
2. protein N6-(octanoyl)lysine:sulfur sulfurtransferase (rxn14033), EC 2.8.1.8
   2 S-Adenosyl-L-methionine + 2 S + Protein N6-(octanoyl)lysine → 2 L-Methionine + 2 5'-Deoxyadenosine + Protein N6-(lipoyl)lysine  (cytosol)

heptadecane biosynthesis
1. acyl-[acyl-carrier-protein] synthetase  (n-C18:0) (rxn08019), EC 6.2.1.20
   ATP + H+ + ocdca + ACP ⇌ PPi + AMP + Octadecanoyl-ACP  (cytosol)

9-decynoate biosynthesis
1. acyl-[acyl-carrier-protein] synthetase  (n-C10:0) (rxn08021), EC 6.2.1.20
   ATP + H+ + Decanoate + ACP ⇌ PPi + AMP + Decanoyl-ACP  (cytosol)

enterobacterial common antigen biosynthesis
1. UDP-N-acetylglucosamine:undecaprenylphosphate N-acetylglucosamine -1-phosphate transferase (rxn08040), EC 2.7.8.33
   UDP-N-acetylglucosamine + Undecaprenylphosphate ⇌ UMP + Undecaprenyl diphospho N-acetyl-glucosamine  (cytosol)

superpathway of cytosolic glycolysis (plants), pyruvate dehydrogenase and TCA cycle
1. 2-Oxogluterate dehydrogenase (rxn08094), EC 1.2.4.2, 1.8.1.4, 2.3.1.61
   NAD + CoA + 2-Oxoglutarate → NADH + CO2 + Succinyl-CoA  (cytosol)

superpathway of fatty acid biosynthesis II (plant)
1. enoyl-[acyl-carrier-protein] reductase (NADH) (n-C16:0) (rxn08392), EC 1.3.1.9
   NADH + H+ + (2E)-Hexadecenoyl-[acp] → NAD + Palmitoyl-ACP  (cytosol)
2. fatty-acyl-ACP hydrolase (rxn08436), EC 3.1.2.14
   H2O + Palmitoyl-ACP → H+ + Palmitate + ACP  (cytosol)

superpathway of branched chain amino acid biosynthesis
1. ketol-acid reductoisomerase (2-Acetolactate) (rxn08764), EC 1.1.1.86
   NADPH + H+ + 2-Aceto-2-hydroxybutanoate → NADP + 2,3-Dihydroxy-3-methylvalerate  (cytosol)

superpathway of phospholipid biosynthesis I (bacteria)
1. stearoyl-glycerol-3-phosphate O-acyltransferase (rxn10204), EC 2.3.1.15
   Glycerol-3-phosphate + strcoa → CoA + 1-octadecanoyl-sn-glycerol 3-phosphate  (cytosol)

1,5-anhydrofructose degradation
1. 1,5-anhydro-D-mannitol:NADP+ oxidoreductase (rxn11728), EC 1.1.1.292
   NADPH + H+ + 1,5-Anhydro-D-fructose → NADP + 1,5-Anhydro-D-mannitol  (cytosol)

Chloroalkane and chloroalkene degradation
1. trans-3-Chloro-2-propene-1-ol:NAD+ oxidoreductase (rxn14054), EC 1.1.1.1
   NAD + trans-3-Chloro-2-propene-1-ol ⇌ NADH + H+ + 3-Chloroallyl aldehyde  (cytosol)
2. cis-3-Chloro-2-propene-1-ol:NAD+ oxidoreductase (rxn14089), EC 1.1.1.1
   NAD + cis-3-Chloro-2-propene-1-ol ⇌ NADH + H+ + cis-3-Chloroallyl aldehyde  (cytosol)

ketogluconate metabolism
1. 2-dehydro-L-idonate:NADP+ 5-oxidoreductase (rxn14063), EC 1.1.1.274
   NADP + L-Sorbosonate ⇌ NADPH + H+ + 2,5-diketo-D-gluconate  (cytosol)

Polyketide sugar unit biosynthesis
1. dTDP-4-oxo-2,6-dideoxy-D-glucose:NADP+ 3-oxidoreductase (rxn14275), EC 1.1.1.-
   NADPH + H+ + dTDP-3,4-dioxo-2,6-dideoxy-D-glucose ⇌ NADP + dTDP-4-oxo-2,6-dideoxy-D-glucose  (cytosol)

ATP biosynthesis
1. ATP synthase (four protons for one ATP) (periplasm) (rxn08173), EC 3.6.3.14, 7.1.2.2
   ADP [cytosol] + Phosphate [cytosol] + 4 H+ [extracellularC] → H2O [cytosol] + ATP [cytosol] + 3 H+ [cytosol]

L-leucine degradation I
1. 4-Methyl-2-oxopentanoate:NAD+ oxidoreductase (rxn01207_1), EC 1.2.1.25
   ADP + Phosphate + Isovaleryl-CoA → ATP + CoA + Isovaleric acid  (cytosol)